Pathway: Fatty acid biosynthesis - Basfia succiniciproducens
KEGG pathway bsun00061
Organism: Basfia succiniciproducens (Prokaryotes > Bacteria > other Gammaproteobacteria > Basfia)
Genes are placed on KEGG's reference pathway by orthology. The organism may not use every step.
Class: Metabolism > Lipid metabolism

[Fatty acid biosynthesis, elongation (module M00083, complete in this genome)]
Step 1: Acetyl-[acyl-carrier protein] + Malonyl-[acyl-carrier protein] => Acetoacetyl-[acp]. Acetyl-[acyl-carrier protein] + Malonyl-[acyl-carrier protein] <=> Acetoacetyl-[acp] + CO2 + Acyl-carrier protein (R04355, EC 2.3.1.41). Catalysed by 3-oxoacyl-[acyl-carrier-protein] synthase I: A4G13_05415.
Step 2: Acetoacetyl-[acp] <=> (3R)-3-Hydroxybutanoyl-[acyl-carrier protein]. (3R)-3-Hydroxybutanoyl-[acyl-carrier protein] + NADP+ <=> Acetoacetyl-[acp] + NADPH + H+ (R04533, EC 1.1.1.100). Catalysed by 3-oxoacyl-[acyl-carrier protein] reductase: fabG (A4G13_06680).
Step 3: (3R)-3-Hydroxybutanoyl-[acyl-carrier protein] <=> But-2-enoyl-[acyl-carrier protein]. (3R)-3-Hydroxybutanoyl-[acyl-carrier protein] <=> But-2-enoyl-[acyl-carrier protein] + H2O (R04428, EC 4.2.1.59). Catalysed by 3-hydroxyacyl-[acyl-carrier protein] dehydratase / trans-2-decenoyl-[acyl-carrier protein] isomerase: A4G13_03665; 3-hydroxyacyl-[acyl-carrier-protein] dehydratase: A4G13_00175.
Step 4: But-2-enoyl-[acyl-carrier protein] <=> Butyryl-[acp]. Butyryl-[acp] + NAD+ <=> But-2-enoyl-[acyl-carrier protein] + NADH + H+ (R04429, EC 1.3.1.9). Catalysed by enoyl-[acyl-carrier protein] reductase I: A4G13_04815. Alternatively: Butyryl-[acp] + NADP+ <=> But-2-enoyl-[acyl-carrier protein] + NADPH + H+ (R04430, EC 1.3.1.10). Catalysed by enoyl-[acyl-carrier protein] reductase I: A4G13_04815.
Step 5: Butyryl-[acp] + Malonyl-[acyl-carrier protein] => 3-Oxohexanoyl-[acp]. Butyryl-[acp] + Malonyl-[acyl-carrier protein] <=> 3-Oxohexanoyl-[acp] + CO2 + Acyl-carrier protein (R04952, EC 2.3.1.41). Catalysed by 3-oxoacyl-[acyl-carrier-protein] synthase I: A4G13_05415.
Step 6: 3-Oxohexanoyl-[acp] <=> (3R)-3-Hydroxyhexanoyl-[acyl-carrier protein]. (3R)-3-Hydroxyhexanoyl-[acyl-carrier protein] + NADP+ <=> 3-Oxohexanoyl-[acp] + NADPH + H+ (R04953, EC 1.1.1.100). Catalysed by 3-oxoacyl-[acyl-carrier protein] reductase: fabG.
Step 7: (3R)-3-Hydroxyhexanoyl-[acyl-carrier protein] <=> trans-Hex-2-enoyl-[acp]. (3R)-3-Hydroxyhexanoyl-[acyl-carrier protein] <=> trans-Hex-2-enoyl-[acp] + H2O (R04954, EC 4.2.1.59). Catalysed by 3-hydroxyacyl-[acyl-carrier protein] dehydratase / trans-2-decenoyl-[acyl-carrier protein] isomerase: A4G13_03665; 3-hydroxyacyl-[acyl-carrier-protein] dehydratase: A4G13_00175.
Step 8: trans-Hex-2-enoyl-[acp] <=> Hexanoyl-[acp]. Hexanoyl-[acp] + NAD+ <=> trans-Hex-2-enoyl-[acp] + NADH + H+ (R04955, EC 1.3.1.9). Catalysed by enoyl-[acyl-carrier protein] reductase I: A4G13_04815. Alternatively: Hexanoyl-[acp] + NADP+ <=> trans-Hex-2-enoyl-[acp] + NADPH + H+ (R04956, EC 1.3.1.10). Catalysed by enoyl-[acyl-carrier protein] reductase I: A4G13_04815.
Step 9: Hexanoyl-[acp] + Malonyl-[acyl-carrier protein] => 3-Oxooctanoyl-[acp]. Hexanoyl-[acp] + Malonyl-[acyl-carrier protein] <=> 3-Oxooctanoyl-[acp] + CO2 + Acyl-carrier protein (R04957, EC 2.3.1.41). Catalysed by 3-oxoacyl-[acyl-carrier-protein] synthase I: A4G13_05415.
Step 10: 3-Oxooctanoyl-[acp] <=> (3R)-3-Hydroxyoctanoyl-[acyl-carrier protein]. (3R)-3-Hydroxyoctanoyl-[acyl-carrier protein] + NADP+ <=> 3-Oxooctanoyl-[acp] + NADPH + H+ (R04536, EC 1.1.1.100). Catalysed by 3-oxoacyl-[acyl-carrier protein] reductase: fabG.
Step 11: (3R)-3-Hydroxyoctanoyl-[acyl-carrier protein] <=> trans-Oct-2-enoyl-[acp]. (3R)-3-Hydroxyoctanoyl-[acyl-carrier protein] <=> trans-Oct-2-enoyl-[acp] + H2O (R04537, EC 4.2.1.59). Catalysed by 3-hydroxyacyl-[acyl-carrier protein] dehydratase / trans-2-decenoyl-[acyl-carrier protein] isomerase: A4G13_03665; 3-hydroxyacyl-[acyl-carrier-protein] dehydratase: A4G13_00175.
Step 12: trans-Oct-2-enoyl-[acp] <=> Octanoyl-[acp]. Octanoyl-[acp] + NAD+ <=> trans-Oct-2-enoyl-[acp] + NADH + H+ (R04958, EC 1.3.1.9). Catalysed by enoyl-[acyl-carrier protein] reductase I: A4G13_04815. Alternatively: Octanoyl-[acp] + NADP+ <=> trans-Oct-2-enoyl-[acp] + NADPH + H+ (R04959, EC 1.3.1.10). Catalysed by enoyl-[acyl-carrier protein] reductase I: A4G13_04815.
Step 13: Octanoyl-[acp] + Malonyl-[acyl-carrier protein] => 3-Oxodecanoyl-[acp]. Octanoyl-[acp] + Malonyl-[acyl-carrier protein] <=> 3-Oxodecanoyl-[acp] + CO2 + Acyl-carrier protein (R04960, EC 2.3.1.41). Catalysed by 3-oxoacyl-[acyl-carrier-protein] synthase I: A4G13_05415.
Step 14: 3-Oxodecanoyl-[acp] <=> (3R)-3-Hydroxydecanoyl-[acyl-carrier protein]. (3R)-3-Hydroxydecanoyl-[acyl-carrier protein] + NADP+ <=> 3-Oxodecanoyl-[acp] + NADPH (R04534, EC 1.1.1.100). Catalysed by 3-oxoacyl-[acyl-carrier protein] reductase: fabG.
Step 15: (3R)-3-Hydroxydecanoyl-[acyl-carrier protein] <=> trans-Dec-2-enoyl-[acp]. (3R)-3-Hydroxydecanoyl-[acyl-carrier protein] <=> trans-Dec-2-enoyl-[acp] + H2O (R04535, EC 4.2.1.59). Catalysed by 3-hydroxyacyl-[acyl-carrier protein] dehydratase / trans-2-decenoyl-[acyl-carrier protein] isomerase: A4G13_03665; 3-hydroxyacyl-[acyl-carrier-protein] dehydratase: A4G13_00175.
Step 16: trans-Dec-2-enoyl-[acp] <=> Decanoyl-[acp]. Decanoyl-[acp] + NAD+ <=> trans-Dec-2-enoyl-[acp] + NADH + H+ (R04961, EC 1.3.1.9). Catalysed by enoyl-[acyl-carrier protein] reductase I: A4G13_04815. Alternatively: Decanoyl-[acp] + NADP+ <=> trans-Dec-2-enoyl-[acp] + NADPH + H+ (R04962, EC 1.3.1.10). Catalysed by enoyl-[acyl-carrier protein] reductase I: A4G13_04815.
Step 17: Decanoyl-[acp] + Malonyl-[acyl-carrier protein] => 3-Oxododecanoyl-[acp]. Decanoyl-[acp] + Malonyl-[acyl-carrier protein] <=> 3-Oxododecanoyl-[acp] + CO2 + Acyl-carrier protein (R04963, EC 2.3.1.41). Catalysed by 3-oxoacyl-[acyl-carrier-protein] synthase I: A4G13_05415.
Step 18: 3-Oxododecanoyl-[acp] <=> (3R)-3-Hydroxydodecanoyl-[acyl-carrier protein]. (3R)-3-Hydroxydodecanoyl-[acyl-carrier protein] + NADP+ <=> 3-Oxododecanoyl-[acp] + NADPH + H+ (R04964, EC 1.1.1.100). Catalysed by 3-oxoacyl-[acyl-carrier protein] reductase: fabG.
Step 19: (3R)-3-Hydroxydodecanoyl-[acyl-carrier protein] <=> trans-Dodec-2-enoyl-[acp]. (3R)-3-Hydroxydodecanoyl-[acyl-carrier protein] <=> trans-Dodec-2-enoyl-[acp] + H2O (R04965, EC 4.2.1.59). Catalysed by 3-hydroxyacyl-[acyl-carrier protein] dehydratase / trans-2-decenoyl-[acyl-carrier protein] isomerase: A4G13_03665; 3-hydroxyacyl-[acyl-carrier-protein] dehydratase: A4G13_00175.
Step 20: trans-Dodec-2-enoyl-[acp] <=> Dodecanoyl-[acyl-carrier protein]. Dodecanoyl-[acyl-carrier protein] + NAD+ <=> trans-Dodec-2-enoyl-[acp] + NADH + H+ (R04724, EC 1.3.1.9). Catalysed by enoyl-[acyl-carrier protein] reductase I: A4G13_04815. Alternatively: Dodecanoyl-[acyl-carrier protein] + NADP+ <=> trans-Dodec-2-enoyl-[acp] + NADPH + H+ (R04725, EC 1.3.1.10). Catalysed by enoyl-[acyl-carrier protein] reductase I: A4G13_04815.
Step 21: Dodecanoyl-[acyl-carrier protein] + Malonyl-[acyl-carrier protein] => 3-Oxotetradecanoyl-[acp]. Dodecanoyl-[acyl-carrier protein] + Malonyl-[acyl-carrier protein] <=> 3-Oxotetradecanoyl-[acp] + CO2 + Acyl-carrier protein (R04726, EC 2.3.1.41). Catalysed by 3-oxoacyl-[acyl-carrier-protein] synthase I: A4G13_05415.
Step 22: 3-Oxotetradecanoyl-[acp] <=> (3R)-3-Hydroxytetradecanoyl-[acyl-carrier protein]. (3R)-3-Hydroxytetradecanoyl-[acyl-carrier protein] + NADP+ <=> 3-Oxotetradecanoyl-[acp] + NADPH + H+ (R04566, EC 1.1.1.100). Catalysed by 3-oxoacyl-[acyl-carrier protein] reductase: fabG.
Step 23: (3R)-3-Hydroxytetradecanoyl-[acyl-carrier protein] <=> trans-Tetradec-2-enoyl-[acp]. (3R)-3-Hydroxytetradecanoyl-[acyl-carrier protein] <=> trans-Tetradec-2-enoyl-[acp] + H2O (R04568, EC 4.2.1.59). Catalysed by 3-hydroxyacyl-[acyl-carrier protein] dehydratase / trans-2-decenoyl-[acyl-carrier protein] isomerase: A4G13_03665; 3-hydroxyacyl-[acyl-carrier-protein] dehydratase: A4G13_00175.
Step 24: trans-Tetradec-2-enoyl-[acp] <=> Tetradecanoyl-[acp]. Tetradecanoyl-[acp] + NAD+ <=> trans-Tetradec-2-enoyl-[acp] + NADH + H+ (R04966, EC 1.3.1.9). Catalysed by enoyl-[acyl-carrier protein] reductase I: A4G13_04815. Alternatively: Tetradecanoyl-[acp] + NADP+ <=> trans-Tetradec-2-enoyl-[acp] + NADPH + H+ (R04967, EC 1.3.1.10). Catalysed by enoyl-[acyl-carrier protein] reductase I: A4G13_04815.
Step 25: Tetradecanoyl-[acp] + Malonyl-[acyl-carrier protein] => 3-Oxohexadecanoyl-[acp]. Tetradecanoyl-[acp] + Malonyl-[acyl-carrier protein] <=> 3-Oxohexadecanoyl-[acp] + CO2 + Acyl-carrier protein (R04968, EC 2.3.1.41). Catalysed by 3-oxoacyl-[acyl-carrier-protein] synthase I: A4G13_05415.
Step 26: 3-Oxohexadecanoyl-[acp] <=> (3R)-3-Hydroxypalmitoyl-[acyl-carrier protein]. (3R)-3-Hydroxypalmitoyl-[acyl-carrier protein] + NADP+ <=> 3-Oxohexadecanoyl-[acp] + NADPH + H+ (R04543, EC 1.1.1.100). Catalysed by 3-oxoacyl-[acyl-carrier protein] reductase: fabG.
Step 27: (3R)-3-Hydroxypalmitoyl-[acyl-carrier protein] <=> trans-Hexadec-2-enoyl-[acp]. (3R)-3-Hydroxypalmitoyl-[acyl-carrier protein] <=> trans-Hexadec-2-enoyl-[acp] + H2O (R04544, EC 4.2.1.59). Catalysed by 3-hydroxyacyl-[acyl-carrier protein] dehydratase / trans-2-decenoyl-[acyl-carrier protein] isomerase: A4G13_03665; 3-hydroxyacyl-[acyl-carrier-protein] dehydratase: A4G13_00175.
Step 28: trans-Hexadec-2-enoyl-[acp] <=> Hexadecanoyl-[acp]. Hexadecanoyl-[acp] + NAD+ <=> trans-Hexadec-2-enoyl-[acp] + NADH + H+ (R04969, EC 1.3.1.9). Catalysed by enoyl-[acyl-carrier protein] reductase I: A4G13_04815. Alternatively: Hexadecanoyl-[acp] + NADP+ <=> trans-Hexadec-2-enoyl-[acp] + NADPH + H+ (R04970, EC 1.3.1.10). Catalysed by enoyl-[acyl-carrier protein] reductase I: A4G13_04815.

[Fatty acid biosynthesis, initiation (module M00082, complete in this genome)]
Step 1: Acetyl-CoA <=> Malonyl-CoA. ATP + Acetyl-CoA + HCO3- <=> ADP + Orthophosphate + Malonyl-CoA (R00742, EC 6.4.1.2). Catalysed by acetyl-CoA carboxylase, biotin carboxylase subunit: A4G13_06275; acetyl-CoA carboxylase carboxyl transferase subunit alpha: A4G13_01650; acetyl-CoA carboxylase carboxyl transferase subunit beta: A4G13_03575; acetyl-CoA carboxylase biotin carboxyl carrier protein: A4G13_06280.
Step 2: Malonyl-CoA => Malonyl-[acyl-carrier protein]. Malonyl-CoA + Acyl-carrier protein <=> CoA + Malonyl-[acyl-carrier protein] (R01626, EC 2.3.1.39). Catalysed by [acyl-carrier-protein] S-malonyltransferase: A4G13_06675.
Step 3: From the substrate of step 1: Acetyl-CoA => Acetyl-[acyl-carrier protein]. Reaction R01624. No gene is listed for this step.
Step 4: Acetyl-[acyl-carrier protein] + Malonyl-[acyl-carrier protein] => Acetoacetyl-[acp]. Reaction R04355 (A4G13_05415), as in step 1 of module M00083.
* Alternative to steps 3-4: Acetyl-CoA + Malonyl-[acyl-carrier protein] => Acetoacetyl-[acp]. Acetyl-CoA + Malonyl-[acyl-carrier protein] <=> Acetoacetyl-[acp] + CoA + CO2 (R10707, EC 2.3.1.180). Catalysed by 3-oxoacyl-[acyl-carrier-protein] synthase III: A4G13_06670.

[Further reactions]
* Hexadecanoic acid => Palmitoyl-CoA. ATP + Hexadecanoic acid + CoA <=> AMP + Palmitoyl-CoA + Diphosphate (R01280, EC 6.2.1.3). Catalysed by long-chain-fatty-acid---CoA ligase: A4G13_04395, A4G13_08270.
* Acyl-[acyl-carrier protein] + Malonyl-[acyl-carrier protein] => 3-Oxoacyl-[acyl-carrier protein]. Acyl-[acyl-carrier protein] + Malonyl-[acyl-carrier protein] <=> 3-Oxoacyl-[acyl-carrier protein] + CO2 + Acyl-carrier protein (R02768, EC 2.3.1.41). Catalysed by 3-oxoacyl-[acyl-carrier-protein] synthase I: A4G13_05415.
* 3-Oxoacyl-[acyl-carrier protein] <=> (3R)-3-Hydroxyacyl-[acyl-carrier protein]. (3R)-3-Hydroxyacyl-[acyl-carrier protein] + NADP+ <=> 3-Oxoacyl-[acyl-carrier protein] + NADPH + H+ (R02767, EC 1.1.1.100). Catalysed by 3-oxoacyl-[acyl-carrier protein] reductase: fabG.
* (3R)-3-Hydroxyacyl-[acyl-carrier protein] <=> trans-2,3-Dehydroacyl-[acyl-carrier protein]. (3R)-3-Hydroxyacyl-[acyl-carrier protein] <=> trans-2,3-Dehydroacyl-[acyl-carrier protein] + H2O (R10208, EC 4.2.1.59). Catalysed by 3-hydroxyacyl-[acyl-carrier protein] dehydratase / trans-2-decenoyl-[acyl-carrier protein] isomerase: A4G13_03665; 3-hydroxyacyl-[acyl-carrier-protein] dehydratase: A4G13_00175.
* trans-2,3-Dehydroacyl-[acyl-carrier protein] <=> Acyl-[acyl-carrier protein]. Acyl-[acyl-carrier protein] + NAD+ <=> trans-2,3-Dehydroacyl-[acyl-carrier protein] + NADH + H+ (R01403, EC 1.3.1.9). Catalysed by enoyl-[acyl-carrier protein] reductase I: A4G13_04815.
* trans-2,3-Dehydroacyl-[acyl-carrier protein] <=> Acyl-[acyl-carrier protein]. Acyl-[acyl-carrier protein] + NADP+ <=> trans-2,3-Dehydroacyl-[acyl-carrier protein] + NADPH + H+ (R01404, EC 1.3.1.10). Catalysed by enoyl-[acyl-carrier protein] reductase I: A4G13_04815.
* Hexadecanoyl-[acp] + Malonyl-[acyl-carrier protein] => 3-Oxostearoyl-[acp]. Hexadecanoyl-[acp] + Malonyl-[acyl-carrier protein] <=> 3-Oxostearoyl-[acp] + Acyl-carrier protein + CO2 (R07762, EC 2.3.1.41). Catalysed by 3-oxoacyl-[acyl-carrier-protein] synthase I: A4G13_05415.
* 3-Oxostearoyl-[acp] <=> (3R)-3-Hydroxyoctadecanoyl-[acyl-carrier protein]. 3-Oxostearoyl-[acp] + NADPH + H+ <=> (3R)-3-Hydroxyoctadecanoyl-[acyl-carrier protein] + NADP+ (R07763, EC 1.1.1.100). Catalysed by 3-oxoacyl-[acyl-carrier protein] reductase: fabG.
* (3R)-3-Hydroxyoctadecanoyl-[acyl-carrier protein] <=> (2E)-Octadecenoyl-[acp]. (3R)-3-Hydroxyoctadecanoyl-[acyl-carrier protein] <=> (2E)-Octadecenoyl-[acp] + H2O (R07764, EC 2.3.1.-, 4.2.1.-). Catalysed by 3-hydroxyacyl-[acyl-carrier-protein] dehydratase: A4G13_00175.
* (2E)-Octadecenoyl-[acp] <=> Octadecanoyl-[acyl-carrier protein]. (2E)-Octadecenoyl-[acp] + NADH + H+ <=> Octadecanoyl-[acyl-carrier protein] + NAD+ (R07765, EC 1.3.1.9). Catalysed by enoyl-[acyl-carrier protein] reductase I: A4G13_04815.
* trans-Dec-2-enoyl-[acp] <=> cis-Dec-3-enoyl-[acp] (R07639, EC 5.3.3.14). Catalysed by 3-hydroxyacyl-[acyl-carrier protein] dehydratase / trans-2-decenoyl-[acyl-carrier protein] isomerase: A4G13_03665.
* Long-chain fatty acid => Long-chain acyl-CoA. ATP + Long-chain fatty acid + CoA <=> AMP + Diphosphate + Long-chain acyl-CoA (R00390, EC 6.2.1.3). Catalysed by long-chain-fatty-acid---CoA ligase: A4G13_04395, A4G13_08270.

[Other genes on the map]
* A4G13_06685: acyl carrier protein [K02078]

[Modules complete in this genome]
* beta-Oxidation, acyl-CoA synthesis (M00086)
* Fatty acid biosynthesis, initiation (M00082)
* Fatty acid biosynthesis, elongation (M00083)
